A KEGG organism pathway
Organism: Pseudomonas tohonis (Prokaryotes > Bacteria > other Gammaproteobacteria > Pseudomonas)
Projected from a reference pathway through KEGG orthologs, so not all of it need apply to this organism.

## Reaction sequence 1 (genes listed for only part of it)
1. UDP-N-acetyl-alpha-D-glucosamine => UDP-3-O-(3-hydroxytetradecanoyl)-N-acetylglucosamine. (3R)-3-Hydroxytetradecanoyl-[acyl-carrier protein] + UDP-N-acetyl-alpha-D-glucosamine <=> Acyl-carrier protein + UDP-3-O-(3-hydroxytetradecanoyl)-N-acetylglucosamine (R04567, EC 2.3.1.129). Catalysed by UDP-N-acetylglucosamine acyltransferase: lpxA (TUM18999_46150).
2. UDP-3-O-(3-hydroxytetradecanoyl)-N-acetylglucosamine => UDP-3-O-(3-hydroxytetradecanoyl)-D-glucosamine. UDP-3-O-(3-hydroxytetradecanoyl)-N-acetylglucosamine + H2O <=> UDP-3-O-(3-hydroxytetradecanoyl)-D-glucosamine + Acetate (R04587, EC 3.5.1.108). Catalysed by UDP-3-O-[3-hydroxymyristoyl] N-acetylglucosamine deacetylase: lpxC (TUM18999_13470).
3. UDP-3-O-(3-hydroxytetradecanoyl)-D-glucosamine => UDP-2,3-bis(3-hydroxytetradecanoyl)glucosamine. UDP-3-O-(3-hydroxytetradecanoyl)-D-glucosamine + (3R)-3-Hydroxytetradecanoyl-[acyl-carrier protein] <=> UDP-2,3-bis(3-hydroxytetradecanoyl)glucosamine + Acyl-carrier protein (R04550, EC 2.3.1.191). Catalysed by UDP-3-O-[3-hydroxymyristoyl] glucosamine N-acyltransferase: lpxD (TUM18999_46170).
4. UDP-2,3-bis(3-hydroxytetradecanoyl)glucosamine => Lipid X. UDP-2,3-bis(3-hydroxytetradecanoyl)glucosamine + H2O <=> UMP + Lipid X (R04549, EC 3.6.1.54). Catalysed by UDP-2,3-diacylglucosamine hydrolase: lpxH (TUM18999_20050).
5. UDP-2,3-bis(3-hydroxytetradecanoyl)glucosamine + Lipid X => Lipid A disaccharide. UDP-2,3-bis(3-hydroxytetradecanoyl)glucosamine + Lipid X <=> UDP + Lipid A disaccharide (R04606, EC 2.4.1.182). Catalysed by lipid-A-disaccharide synthase: lpxB (TUM18999_46140).
6. Lipid A disaccharide => 2,3,2'3'-Tetrakis(3-hydroxytetradecanoyl)-D-glucosaminyl-1,6-beta-D-glucosamine 1,4'-bisphosphate. ATP + Lipid A disaccharide <=> ADP + 2,3,2'3'-Tetrakis(3-hydroxytetradecanoyl)-D-glucosaminyl-1,6-beta-D-glucosamine 1,4'-bisphosphate (R04657, EC 2.7.1.130). Catalysed by tetraacyldisaccharide 4'-kinase: lpxK (TUM18999_18380).
7. 2,3,2'3'-Tetrakis(3-hydroxytetradecanoyl)-D-glucosaminyl-1,6-beta-D-glucosamine 1,4'-bisphosphate => 3-Deoxy-D-manno-octulosonyl-lipid IV(A). 2,3,2'3'-Tetrakis(3-hydroxytetradecanoyl)-D-glucosaminyl-1,6-beta-D-glucosamine 1,4'-bisphosphate + CMP-3-deoxy-D-manno-octulosonate <=> 3-Deoxy-D-manno-octulosonyl-lipid IV(A) + CMP (R04658, EC 2.4.99.12). Catalysed by 3-deoxy-D-manno-octulosonic-acid transferase: waaA (TUM18999_55360).
8. 3-Deoxy-D-manno-octulosonyl-lipid IV(A) => KDO2-lipid IVA. 3-Deoxy-D-manno-octulosonyl-lipid IV(A) + CMP-3-deoxy-D-manno-octulosonate <=> KDO2-lipid IVA + CMP (R05074, EC 2.4.99.13). Catalysed by 3-deoxy-D-manno-octulosonic-acid transferase: waaA.
9. KDO2-lipid IVA => Lauroyl-KDO2-lipid IV(A). Dodecanoyl-[acyl-carrier protein] + KDO2-lipid IVA <=> Lauroyl-KDO2-lipid IV(A) + Acyl-carrier protein (R05146, EC 2.3.1.241). Catalysed by Kdo2-lipid IVA lauroyltransferase/acyltransferase: lpxL (TUM18999_44380), TUM18999_00110.
10. Lauroyl-KDO2-lipid IV(A) => KDO2-lipid A. Reaction R05075. No gene is listed for this step.

## Further reactions
1-Dephospho-KDO2-lipid A => 1-PEtN-KDO2-lipid A. Phosphatidylethanolamine + 1-Dephospho-KDO2-lipid A <=> Diacylglycerol + 1-PEtN-KDO2-lipid A (R12202, EC 2.7.8.43). Catalysed by lipid A ethanolaminephosphotransferase: TUM18999_29600, TUM18999_01540.
Lipid IVB => Deacyl-lipid IVB. Lipid IVB + H2O <=> Deacyl-lipid IVB + (R)-3-Hydroxymyristic acid (R12198, EC 3.1.1.-). Catalysed by lipid A 3-O-deacylase: TUM18999_51470.
2,3,2'3'-Tetrakis(3-hydroxytetradecanoyl)-D-glucosaminyl-1,6-beta-D-glucosamine 1,4'-bisphosphate => Deacyl-lipid IVA. 2,3,2'3'-Tetrakis(3-hydroxytetradecanoyl)-D-glucosaminyl-1,6-beta-D-glucosamine 1,4'-bisphosphate + H2O <=> Deacyl-lipid IVA + (R)-3-Hydroxymyristic acid (R12199, EC 3.1.1.-). Catalysed by lipid A 3-O-deacylase: TUM18999_51470.
KDO2-lipid A => KDO2-lipid A 1-(2-aminoethyl diphosphate). Phosphatidylethanolamine + KDO2-lipid A <=> Diacylglycerol + KDO2-lipid A 1-(2-aminoethyl diphosphate) (R11555, EC 2.7.8.43). Catalysed by lipid A ethanolaminephosphotransferase: TUM18999_29600, TUM18999_01540.
KDO2-lipid A 1-(2-aminoethyl diphosphate) => KDO2-lipid A 1,4'-bis(2-aminoethyl diphosphate). Phosphatidylethanolamine + KDO2-lipid A 1-(2-aminoethyl diphosphate) <=> Diacylglycerol + KDO2-lipid A 1,4'-bis(2-aminoethyl diphosphate) (R11557, EC 2.7.8.43). Catalysed by lipid A ethanolaminephosphotransferase: TUM18999_29600, TUM18999_01540.
D-Arabinose 5-phosphate => 3-Deoxy-D-manno-octulosonate 8-phosphate. 3-Deoxy-D-manno-octulosonate 8-phosphate + Orthophosphate <=> Phosphoenolpyruvate + D-Arabinose 5-phosphate + H2O (R03254, EC 2.5.1.55). Catalysed by 2-dehydro-3-deoxyphosphooctonate aldolase (KDO 8-P synthase): kdsA (TUM18999_46080).
3-Deoxy-D-manno-octulosonate 8-phosphate => 3-Deoxy-D-manno-octulosonate. 3-Deoxy-D-manno-octulosonate 8-phosphate + H2O <=> 3-Deoxy-D-manno-octulosonate + Orthophosphate (R03350, EC 3.1.3.45). Catalysed by 3-deoxy-D-manno-octulosonate 8-phosphate phosphatase (KDO 8-P phosphatase): TUM18999_12920, TUM18999_16660.
3-Deoxy-D-manno-octulosonate => CMP-3-deoxy-D-manno-octulosonate. CTP + 3-Deoxy-D-manno-octulosonate <=> Diphosphate + CMP-3-deoxy-D-manno-octulosonate (R03351, EC 2.7.7.38). Catalysed by 3-deoxy-manno-octulosonate cytidylyltransferase (CMP-KDO synthetase): kdsB (TUM18999_18400).
Sedoheptulose 7-phosphate <=> D-glycero-beta-D-manno-Heptose 7-phosphate (R05645, EC 5.3.1.28). Catalysed by D-sedoheptulose 7-phosphate isomerase: gmhA_1 (TUM18999_13280), gmhA_2 (TUM18999_44450).
D-glycero-beta-D-manno-Heptose 7-phosphate => D-glycero-beta-D-manno-Heptose 1,7-bisphosphate. ATP + D-glycero-beta-D-manno-Heptose 7-phosphate <=> ADP + D-glycero-beta-D-manno-Heptose 1,7-bisphosphate (R05646, EC 2.7.1.167). Catalysed by D-beta-D-heptose 7-phosphate kinase / D-beta-D-heptose 1-phosphate adenosyltransferase: hldE (TUM18999_55440).
D-glycero-beta-D-manno-Heptose 1,7-bisphosphate => D-glycero-beta-D-manno-Heptose 1-phosphate. D-glycero-beta-D-manno-Heptose 1,7-bisphosphate + H2O <=> D-glycero-beta-D-manno-Heptose 1-phosphate + Orthophosphate (R05647, EC 3.1.3.82). Catalysed by D-glycero-D-manno-heptose 1,7-bisphosphate phosphatase: gmhB (TUM18999_00070).
D-glycero-beta-D-manno-Heptose 1-phosphate => ADP-D-glycero-beta-D-manno-heptose. ATP + D-glycero-beta-D-manno-Heptose 1-phosphate <=> Diphosphate + ADP-D-glycero-beta-D-manno-heptose (R05644, EC 2.7.7.70). Catalysed by D-beta-D-heptose 7-phosphate kinase / D-beta-D-heptose 1-phosphate adenosyltransferase: hldE.
ADP-D-glycero-beta-D-manno-heptose <=> ADP-L-glycero-beta-D-manno-heptose (R05176, EC 5.1.3.20). Catalysed by ADP-L-glycero-D-manno-heptose 6-epimerase: hldD (TUM18999_16240).
Sedoheptulose 7-phosphate <=> D-glycero-alpha-D-manno-Heptose 7-phosphate (R09769, EC 5.3.1.28). Catalysed by D-sedoheptulose 7-phosphate isomerase: gmhA_1, gmhA_2.
D-glycero-alpha-D-manno-Heptose 1,7-bisphosphate => D-glycero-alpha-D-manno-Heptose 1-phosphate. D-glycero-alpha-D-manno-Heptose 1,7-bisphosphate + H2O <=> D-glycero-alpha-D-manno-Heptose 1-phosphate + Orthophosphate (R09771, EC 3.1.3.83). Catalysed by D-glycero-D-manno-heptose 1,7-bisphosphate phosphatase: gmhB.
Octadecanoyl-[acyl-carrier protein] + H. pylori KDO2-lipid IVA <=> Stearoyl-KDO2-lipid IVA + Acyl-carrier protein (R12193, EC 2.3.1.-). Catalysed by Kdo2-lipid IVA lauroyltransferase/acyltransferase: lpxL, TUM18999_00110.
D-Arabinose 5-phosphate <=> D-Ribulose 5-phosphate (R01530, EC 5.3.1.13). Catalysed by arabinose-5-phosphate isomerase: kdsD (TUM18999_12930).
3-Deoxy-D-manno-octulosonyl-lipid IV(A) + CMP-3-deoxy-D-manno-octulosonate <=> Di[3-deoxy-D-manno-octulosonyl]-lipid IV(A) + CMP (R06285, EC 2.4.99.13). Catalysed by 3-deoxy-D-manno-octulosonic-acid transferase: waaA.

## Other genes on the map
waaC (TUM18999_55590): heptosyltransferase I [K02841; EC 2.4.99.23]
waaF (TUM18999_55600): heptosyltransferase II [K02843; EC 2.4.99.24]
rfaP (TUM18999_55570): lipopolysaccharide core heptose(I) kinase RfaP [K02848; EC 2.7.1.235]
TUM18999_56710: phosphoethanolamine transferase CptA [K19353; EC 2.7.8.-]
waaG (TUM18999_55580): UDP-glucose--(heptosyl) LPS alpha 1,3-glucosyltransferase WaaG [K02844; EC 2.4.1.-]

## Compounds on the reference map, across all species
UDP-N-acetyl-alpha-D-glucosamine; D-Ribulose 5-phosphate; Acyl-carrier protein; D-Arabinose 5-phosphate; 3-Deoxy-D-manno-octulosonate; Octadecanoyl-[acyl-carrier protein]; CMP-3-deoxy-D-manno-octulosonate; 3-Deoxy-D-manno-octulosonate 8-phosphate; UDP-2,3-bis(3-hydroxytetradecanoyl)glucosamine; UDP-3-O-(3-hydroxytetradecanoyl)-N-acetylglucosamine; Lipid X; 2,3,2'3'-Tetrakis(3-hydroxytetradecanoyl)-D-glucosaminyl-1,6-beta-D-glucosamine 1,4'-bisphosphate; Lipid A disaccharide; Dodecanoyl-[acyl-carrier protein]; Sedoheptulose 7-phosphate; Tetradecanoyl-[acp]; UDP-3-O-(3-hydroxytetradecanoyl)-D-glucosamine; 3-Deoxy-D-manno-octulosonyl-lipid IV(A); KDO2-lipid IVA; KDO2-lipid A; Lauroyl-KDO2-lipid IV(A); ADP-D-glycero-beta-D-manno-heptose; ADP-L-glycero-beta-D-manno-heptose; D-glycero-beta-D-manno-Heptose 7-phosphate; D-glycero-beta-D-manno-Heptose 1-phosphate; D-glycero-beta-D-manno-Heptose 1,7-bisphosphate; 4-O-Phospho-alpha-Kdo-(2->6)-lipid IVA; D-glycero-alpha-D-manno-Heptose 7-phosphate; D-glycero-alpha-D-manno-Heptose 1,7-bisphosphate; D-glycero-alpha-D-manno-Heptose 1-phosphate; GDP-D-glycero-alpha-D-manno-heptose; Lipid IIA; alpha-Kdo-(2->4)-alpha-Kdo-(2->6)-[4-P-L-Ara4N]-lipid A; (9Z)-Hexadec-9-enoyl-KDO2-lipid IV(A); KDO2-lipid A 1-diphosphate; PEtN-KDO2-lipid A; KDO2-lipid A 1-(2-aminoethyl diphosphate); KDO2-lipid A 1,4'-bis(2-aminoethyl diphosphate); Lipid IVB; Deacyl-lipid IVB; Deacyl-lipid IVA; H. pylori KDO2-lipid A; Palmitoleoyl-myristoyl-KDO2-lipid A; 3'-O-Deacylated KDO2-lipid A; C16-KDO2-lipid A; 1-Dephospho-KDO2-lipid A; 1-PEtN-KDO2-lipid A; 1-PEtN-KDO-lipid A; 4'-Dephosphorylated 1-PEtN-KDO-lipid A; H. pylori KDO-lipid A; Stearoyl-KDO2-lipid IVA; Lipid IIB; (S)-2-Hydroxymyristate-modified lipid A; H. pylori KDO2-lipid IVA

Name of this pathway: Lipopolysaccharide biosynthesis - Pseudomonas tohonis
KEGG pathway ptw00540
Class: Metabolism > Glycan biosynthesis and metabolism

Lipopolysaccharide (LPS) is the major component of the outer membrane of Gram-negative bacteria consisting of three domains: a hydrophobic anchor called lipid A, a non-repeating core oligosaccharide (OS) and a repetitive glycan polymer called O-antigen or O-polysaccharide (O-PS). The enzymes for the biosynthesis of lipid A are well conserved among Gram-negative bacterial species. The core OS connecting lipid A with O-antigen is divided into inner and outer parts. Five core types, K-12 and R1-R4, are identified in Escherichia coli, with the common inner part composed of Kdo (ketodeoxyoctulosonic acid) and Hep (heptose) residues and the outer part made of various sugar residues. O-antigen is the most variable part used for serotyping of pathogenic Escherichia coli, where about 170 types are known. All three domains are involved in toxicity, pathogenicity, antimicrobial resistance and other activities.

## Related pathways
Pentose phosphate pathway; Amino sugar and nucleotide sugar metabolism
